Organism: Chlamydomonas reinhardtii
Source: MapMan bin assignment (PLAZA 5.0)

Component TRAPPC1/BET5 (1):
- CHLRE_06g289700v5 (uncharacterized protein)

Component TRAPPC2/TRS20 (1):
- CHLRE_13g571600v5 (uncharacterized protein)

Component TRAPPC3/BET3 (1):
- CHLRE_03g145607v5 (uncharacterized protein)

Component TRAPPC4/TRS23 (1):
CHLRE_02g077500v5

Component TRAPPC5/TRS31 (1):
- CHLRE_03g146467v5 (uncharacterized protein)

Component TRAPPC6/TRS33 (1):
CHLRE_16g663650v5

MapMan bin: Vesicle trafficking > ER export trafficking > vesicle tethering > TRAPP-I tethering complex
Identifier: 22.1.3.1
Parent bin: Vesicle trafficking > ER export trafficking > vesicle tethering
Child terms with annotated genes: Vesicle trafficking > ER export trafficking > vesicle tethering > TRAPP-I tethering complex > component TRAPPC1/BET5 (1); Vesicle trafficking > ER export trafficking > vesicle tethering > TRAPP-I tethering complex > component TRAPPC2/TRS20 (1); Vesicle trafficking > ER export trafficking > vesicle tethering > TRAPP-I tethering complex > component TRAPPC3/BET3 (1); Vesicle trafficking > ER export trafficking > vesicle tethering > TRAPP-I tethering complex > component TRAPPC4/TRS23 (1); Vesicle trafficking > ER export trafficking > vesicle tethering > TRAPP-I tethering complex > component TRAPPC5/TRS31 (1); Vesicle trafficking > ER export trafficking > vesicle tethering > TRAPP-I tethering complex > component TRAPPC6/TRS33 (1)
